One subsystem of AGORA2 Klebsiella michiganensis FDAARGOS 66, a genome-scale metabolic model of Klebsiella michiganensis FDAARGOS 66, version 2.01: 13 reactions and 15 genes.
Reactions are grouped by the subsystem they have in other AGORA2 strains.

1. 5aizc decarboxylase, EC 4.1.1.21
   5-amino-1-(5-phospho-D-ribosyl)imidazole-4-carboxylate + H+ -> 5-amino-1-(5-phospho-D-ribosyl)imidazole + CO2  (cytoplasm)
   Genes: (Klebsiella_michiganensis_FDAARGOS_66__.RAST.CDS.3317 and Klebsiella_michiganensis_FDAARGOS_66__.RAST.CDS.3318) or Klebsiella_michiganensis_FDAARGOS_66__.RAST.CDS.3317 or Klebsiella_michiganensis_FDAARGOS_66__.RAST.CDS.3318

2. Adenosine Deaminase, EC 3.5.4.4
   Adenosine + H2O + H+ -> Inosine + Ammonium  (cytoplasm)
   Genes: Klebsiella_michiganensis_FDAARGOS_66__.RAST.CDS.5300

3. Purine-Nucleoside Phosphorylase (Inosine), EC 2.4.2.1, 2.4.2.15
   Inosine + phosphate <-> Hypoxanthine + alpha-D-Ribose 1-phosphate  (cytoplasm)
   Genes: Klebsiella_michiganensis_FDAARGOS_66__.RAST.CDS.4354 or Klebsiella_michiganensis_FDAARGOS_66__.RAST.CDS.2722 or Klebsiella_michiganensis_FDAARGOS_66__.RAST.CDS.6218

4. Purine-Nucleoside Phosphorylase (Deoxyinosine), EC 2.4.2.1, 2.4.2.4
   Deoxyinosine + phosphate <-> 2-Deoxy-D-ribose 1-phosphate + Hypoxanthine  (cytoplasm)
   Genes: Klebsiella_michiganensis_FDAARGOS_66__.RAST.CDS.4354 or Klebsiella_michiganensis_FDAARGOS_66__.RAST.CDS.2722 or Klebsiella_michiganensis_FDAARGOS_66__.RAST.CDS.6218

5. Purine-Nucleoside Phosphorylase (Deoxyadenosine), EC 2.4.2.1
   2-deoxyadenosine + phosphate <-> 2-Deoxy-D-ribose 1-phosphate + Adenine  (cytoplasm)
   Genes: Klebsiella_michiganensis_FDAARGOS_66__.RAST.CDS.2722 or Klebsiella_michiganensis_FDAARGOS_66__.RAST.CDS.4354 or Klebsiella_michiganensis_FDAARGOS_66__.RAST.CDS.6218

6. Purine-Nucleoside Phosphorylase (Deoxyguanosine), EC 2.4.2.1, 2.4.2.4
   Deoxyguanosine + phosphate <-> 2-Deoxy-D-ribose 1-phosphate + Guanine  (cytoplasm)
   Genes: Klebsiella_michiganensis_FDAARGOS_66__.RAST.CDS.2722 or Klebsiella_michiganensis_FDAARGOS_66__.RAST.CDS.4354 or Klebsiella_michiganensis_FDAARGOS_66__.RAST.CDS.6218

7. Guanine Deaminase, EC 3.5.4.3
   Guanine + H2O + H+ -> Ammonium + Xanthine  (cytoplasm)
   Genes: Klebsiella_michiganensis_FDAARGOS_66__.RAST.CDS.4156

8. Xanthine phosphoribosyltransferase, reversible, EC 2.4.2.22, 2.4.2.8
   Diphosphate + Xanthosine 5-phosphate <-> 5-Phospho-alpha-D-ribose 1-diphosphate + Xanthine  (cytoplasm)
   Genes: Klebsiella_michiganensis_FDAARGOS_66__.RAST.CDS.2896 or Klebsiella_michiganensis_FDAARGOS_66__.RAST.CDS.3020

9. Xanthine:NAD+ Oxidoreductase, EC 1.17.1.4
   H2O + NAD+ + Xanthine -> H+ + NADH + Urate  (cytoplasm)
   Genes: Klebsiella_michiganensis_FDAARGOS_66__.RAST.CDS.5577 and Klebsiella_michiganensis_FDAARGOS_66__.RAST.CDS.5578 and unknown gene

10. urate[c]:oxygen oxidoreductase, EC 1.7.3.3
   H2O + O2 + Urate -> 5-Hydroxyisourate + Hydrogen peroxide  (cytoplasm)
   Genes: Klebsiella_michiganensis_FDAARGOS_66__.RAST.CDS.4154

11. Purine-Nucleoside Phosphorylase (Guanosine), EC 2.4.2.1, 2.4.2.15
   Guanosine + phosphate <-> Guanine + alpha-D-Ribose 1-phosphate  (cytoplasm)
   Genes: Klebsiella_michiganensis_FDAARGOS_66__.RAST.CDS.2722 or Klebsiella_michiganensis_FDAARGOS_66__.RAST.CDS.4354 or Klebsiella_michiganensis_FDAARGOS_66__.RAST.CDS.6218

12. adenosine hydrolase, EC 3.2.2.8
   Adenosine + H2O -> Adenine + D-ribose  (cytoplasm)
   Genes: Klebsiella_michiganensis_FDAARGOS_66__.RAST.CDS.2769 or Klebsiella_michiganensis_FDAARGOS_66__.RAST.CDS.4801

13. 5-Nucleotidase (IMP), EC 3.1.3.5, 3.1.3.99
   H2O + IMP -> Inosine + phosphate  (cytoplasm)
   Genes: Klebsiella_michiganensis_FDAARGOS_66__.RAST.CDS.3291

Subsystem: Purine catabolism